L-methionine biosynthesis via de novo pathway in Streptomyces venezuelae

Class: Amino-acid biosynthesis. Proteins placed by automatic annotation (unreviewed entries).

Sub-pathway: L-homoserine from L-aspartate
Step 1 of 3: aspartate kinase (EC 2.7.2.4). Genes: DEJ47_20095 (A0A5P2BJ82)
  L-aspartate + ATP = 4-phospho-L-aspartate + ADP [RHEA:23776]
Step 2 of 3: aspartate-semialdehyde dehydrogenase (EC 1.2.1.11). Genes: asd (DEJ47_12450, A0A5P2B9F6), asd (DEJ47_20100, A0A5P2BEK6)
  L-aspartate 4-semialdehyde + phosphate + NADP(+) = 4-phospho-L-aspartate + NADPH + H(+) [RHEA:24284]
Step 3 of 3: homoserine dehydrogenase (EC 1.1.1.3). Genes: DEJ47_26285 (A0A5P2BP58)
  L-homoserine + NAD(+) = L-aspartate 4-semialdehyde + NADH + H(+) [RHEA:15757]
  L-homoserine + NADP(+) = L-aspartate 4-semialdehyde + NADPH + H(+) [RHEA:15761]

Sub-pathway: L-methionine from L-homocysteine (MetE route)
Step 1 of 1: 5-methyltetrahydropteroyltriglutamate--homocysteine S-methyltransferase (EC 2.1.1.14). Genes: metE (DEJ47_34920, A0A5P2BKK8)
  5-methyltetrahydropteroyltri-L-glutamate + L-homocysteine = tetrahydropteroyltri-L-glutamate + L-methionine [RHEA:21196]

Sub-pathway: L-methionine from L-homocysteine (MetH route)
Step 1 of 1: methionine synthase (EC 2.1.1.13). Genes: metH (DEJ47_06840, A0A5P2B8V5), metH (DEJ47_00595, A0A5P2B9X6)
  (6S)-5-methyl-5,6,7,8-tetrahydrofolate + L-homocysteine = (6S)-5,6,7,8-tetrahydrofolate + L-methionine [RHEA:11172]
